Carbon fixation pathways in prokaryotes - Corynebacterium comes
KEGG pathway ccoe00720
Organism: Corynebacterium comes (Prokaryotes > Bacteria > Actinomycetota > Corynebacterium)
Genes are placed on KEGG's reference pathway by orthology. The organism may not use every step.
Class: Metabolism > Energy metabolism

Carbon fixation is an important pathway for autotrophs living in various environments. Plants and cyanobacteria fix CO2 as organic compounds using solar energy mainly by the reductive pentose phosphate cycle (also called Calvin cycle, Calvin-Benson cycle, or Calvin-Benson-Bassham cycle). There are, at least, five additional carbon fixation pathways known to exist in autotrophic bacteria and archaea, which differ in reducing compounds, energy source, and oxygen sensitivity of enzymes. (i) The reductive citric acid cycle (Arnon-Buchanan cycle) is found in microaerophiles and anaerobes, such as green sulfur bacteria. In one complete turn of this cycle, four molecules of CO2 are fixed by the enzymes that are sensitive to oxygen, resulting in the production of one molecule of oxaloacetate, which is itself an intermediate of the cycle. (ii) The reductive acetyl-CoA pathway (Wood-Ljungdahl pathway) is found in strictly anaerobic bacteria and archaea (Proteobacteria, Planctomycetes, Spirochaetes, and Euryarchaeota), some of which are methane-forming. A bifunctional enzyme, carbon monoxide dehydrogenase/acetyl-CoA synthase, catalyzes the reactions from CO2 to CO and from CO2 to a methyl group, and then to generate acetyl-CoA. (iii) The 3-hydroxypropionate bicycle is found in some green non-sulphur bacteria of the family Chloroflexaceae. In one complete turn of this bicycle, three molecules of bicarbonate are converted into one molecule of pyruvate. In addition, this bicycle provides the secondary benefit of useful intermediates for biosynthesis: acetyl-CoA, glyoxylate, and succinyl-CoA. (iv) The hydroxypropionate-hydroxybutyrate cycle is found in aerobic Crenarchaeota, Acidianus, Metallosphaera, and Sulfolobales. Some of the intermediates and the carboxylation reactions are the same as in the 3-hydroxypropionate bicycle. One complete turn of this cycle generates two molecules of acetyl-CoA, one of which is reutilized in the the cycle and the other is removed for cell material biosynthesis. (v) The dicarboxylate-hydroxybutyrate cycle was named after its intermediates: succinate (a kind of dicarboxylate) and hydroxybutyrate. This cycle has been found only in Ignicoccus hospitals, a strictly anaerobic hyperthermophilic archaea. Recent genome study suggests that this cycle may exist in Desulfurococcales (to which Ignicoccus belongs) and Thermoproteales (a taxon close to the origin of archaea). The first half of the cycle, from acetyl-CoA to succinate-CoA, corresponds to the reductive citric acid cycle and the latter half of the cycle, from succinate-CoA to two molecules of acetyl-CoA, corresponds to the hydroxypropionate-hydroxybutyrate cycle.

Phosphate acetyltransferase-acetate kinase pathway, acetyl-CoA => acetate (module M00579, complete in this genome):
Step 1: Acetyl-CoA <=> Acetyl phosphate. Acetyl-CoA + Orthophosphate <=> CoA + Acetyl phosphate (R00230, EC 2.3.1.8). Catalysed by phosphate acetyltransferase: pta (CETAM_11885).
Step 2: Acetyl phosphate <=> Acetate. ATP + Acetate <=> ADP + Acetyl phosphate (R00315, EC 2.7.2.1). Catalysed by acetate kinase: ackA (CETAM_11880).

Reductive citrate cycle (Arnon-Buchanan cycle) (module M00173, partly present):
Step 1: Acetyl-CoA => Pyruvate. Reaction R01196 or R10866. No gene is listed for this step.
Step 2: Pyruvate => Phosphoenolpyruvate. ATP + Pyruvate + H2O <=> AMP + Phosphoenolpyruvate + Orthophosphate (R00199, EC 2.7.9.2). Catalysed by pyruvate, water dikinase: ppsA1 (CETAM_05130), ppsA2 (CETAM_10260), cmdD (CETAM_10265).
Step 3: Phosphoenolpyruvate => Oxaloacetate. Orthophosphate + Oxaloacetate <=> H2O + Phosphoenolpyruvate + CO2 (R00345, EC 4.1.1.31). Catalysed by phosphoenolpyruvate carboxylase: ppc (CETAM_07010).
* Alternative to steps 2-3: Pyruvate => Oxaloacetate. ATP + Pyruvate + HCO3- <=> ADP + Orthophosphate + Oxaloacetate (R00344, EC 6.4.1.1). Catalysed by pyruvate carboxylase: cfiB (CETAM_02985).
Step 4: Oxaloacetate => (S)-Malate. (S)-Malate + NAD+ <=> Oxaloacetate + NADH + H+ (R00342, EC 1.1.1.37). Catalysed by malate dehydrogenase: mdh (CETAM_10175).
Step 5: (S)-Malate <=> Fumarate. (S)-Malate <=> Fumarate + H2O (R01082, EC 4.2.1.2). Catalysed by fumarate hydratase, class II: fumC (CETAM_04355).
Step 6: Fumarate <=> Succinate. Quinone + Succinate <=> Hydroquinone + Fumarate (R02164, EC 1.3.5.1). Catalysed by succinate dehydrogenase flavoprotein subunit: frdA (CETAM_01755); succinate dehydrogenase iron-sulfur subunit: frdB (CETAM_01760); succinate dehydrogenase cytochrome b subunit: CETAM_01750.
Step 7: Succinate => Succinyl-CoA. ATP + Succinate + CoA <=> ADP + Orthophosphate + Succinyl-CoA (R00405, EC 6.2.1.5). Catalysed by succinyl-CoA synthetase alpha subunit: sucD (CETAM_07740); succinyl-CoA synthetase beta subunit: sucC (CETAM_07745).
Step 8: Succinyl-CoA => 2-Oxoglutarate. Reaction R01197. No gene is listed for this step.
Step 9: 2-Oxoglutarate => Isocitrate. Isocitrate + NADP+ <=> 2-Oxoglutarate + CO2 + NADPH + H+ (R00267, EC 1.1.1.42). Catalysed by isocitrate dehydrogenase: icd (CETAM_02885).
Step 10: Isocitrate => cis-Aconitate. Isocitrate <=> cis-Aconitate + H2O (R01900, EC 4.2.1.3). Catalysed by aconitate hydratase A / 2-methylisocitrate dehydratase: acnA (CETAM_05265), acn (CETAM_06855).
Step 11: cis-Aconitate => Citrate. Citrate <=> cis-Aconitate + H2O (R01325, EC 4.2.1.3). Catalysed by aconitate hydratase A / 2-methylisocitrate dehydratase: acnA, acn.
Step 12: Citrate => (3S)-Citryl-CoA. Reaction R01322. No gene is listed for this step.
Step 13: (3S)-Citryl-CoA => Oxaloacetate + Acetyl-CoA. Reaction R00354. No gene is listed for this step.

Further reactions:
* Acetoacetyl-CoA => Acetyl-CoA. 2 Acetyl-CoA <=> CoA + Acetoacetyl-CoA (R00238, EC 2.3.1.9). Catalysed by acetyl-CoA C-acetyltransferase: CETAM_01600, thlA (CETAM_10215), CETAM_10670.
* Formate + Tetrahydrofolate => 10-Formyltetrahydrofolate. Tetrahydrofolate + Formate + ATP <=> ADP + Orthophosphate + 10-Formyltetrahydrofolate (R00943, EC 6.3.4.3). Catalysed by formate--tetrahydrofolate ligase: fhs (CETAM_06730).
* 10-Formyltetrahydrofolate => 5,10-Methenyltetrahydrofolate. 5,10-Methenyltetrahydrofolate + H2O <=> 10-Formyltetrahydrofolate + H+ (R01655, EC 3.5.4.9). Catalysed by methylenetetrahydrofolate dehydrogenase (NADP+) / methenyltetrahydrofolate cyclohydrolase: folD (CETAM_02850).
* 5,10-Methenyltetrahydrofolate => 5,10-Methylenetetrahydrofolate. 5,10-Methylenetetrahydrofolate + NADP+ <=> 5,10-Methenyltetrahydrofolate + NADPH (R01220, EC 1.5.1.5). Catalysed by methylenetetrahydrofolate dehydrogenase (NADP+) / methenyltetrahydrofolate cyclohydrolase: folD.
* 5,10-Methylenetetrahydrofolate => 5-Methyltetrahydrofolate. 5-Methyltetrahydrofolate + NAD+ <=> 5,10-Methylenetetrahydrofolate + NADH + H+ (R07168, EC 1.5.1.54). Catalysed by methylenetetrahydrofolate reductase (NADH): metF (CETAM_00115).

Modules complete in this genome:
* Phosphate acetyltransferase-acetate kinase pathway, acetyl-CoA => acetate (M00579)
